Organism: Elaeis guineensis
Source: MapMan bin assignment (PLAZA 5.0)

Genes assigned to this bin (1):
- p5.00_sc00094_p0061

MapMan bin: Protein translocation > nucleus > nucleocytoplasmic transport > nuclear pore complex (NPC) > outer ring > scaffold nucleoporin (ALADIN)
Identifier: 23.5.1.1.1.8
Parent bin: Protein translocation > nucleus > nucleocytoplasmic transport > nuclear pore complex (NPC) > outer ring
